Protein modification > phosphorylation > protein serine/threonine phosphatase superfamily > PPP Fe-Zn-dependent phosphatase families > PP4-class phosphatase complex
Panicum hallii, MapMan bin assignment (PLAZA 5.0)

Identifier: 18.4.25.1.3
Parent bin: Protein modification > phosphorylation > protein serine/threonine phosphatase superfamily > PPP Fe-Zn-dependent phosphatase families
Child terms with annotated genes: Protein modification > phosphorylation > protein serine/threonine phosphatase superfamily > PPP Fe-Zn-dependent phosphatase families > PP4-class phosphatase complex > catalytic component PP4c (1); Protein modification > phosphorylation > protein serine/threonine phosphatase superfamily > PPP Fe-Zn-dependent phosphatase families > PP4-class phosphatase complex > regulatory component PP4R2L (1); Protein modification > phosphorylation > protein serine/threonine phosphatase superfamily > PPP Fe-Zn-dependent phosphatase families > PP4-class phosphatase complex > regulatory component PP4R3 (1)

Protein modification > phosphorylation > protein serine/threonine phosphatase superfamily > PPP Fe-Zn-dependent phosphatase families > PP4-class phosphatase complex > catalytic component PP4c (1):
Pahal.2G205600

Protein modification > phosphorylation > protein serine/threonine phosphatase superfamily > PPP Fe-Zn-dependent phosphatase families > PP4-class phosphatase complex > regulatory component PP4R2L (1):
Pahal.4G222400

Protein modification > phosphorylation > protein serine/threonine phosphatase superfamily > PPP Fe-Zn-dependent phosphatase families > PP4-class phosphatase complex > regulatory component PP4R3 (1):
Pahal.5G342500
